Isoleucine, leucine, valine biosynthesis in Formosa sediminum PS13

Genome GCF_007197735.1 (Bacteroidota); 10 of 11 orthologous groups present.

- IlvA, Threonine deaminase (COG1171; EC 4.3.1.19): FNB79_RS02330 (WP_143379769.1, 421 aa)
- IlvB, Acetolactate synthase large subunit (COG0028; EC 2.2.1.6): FNB79_RS02345 (WP_143379772.1, 577 aa), FNB79_RS07880 (WP_143380795.1, 578 aa)
- IlvH, Acetolactate synthase small subunit (COG0440; EC 2.2.1.6): FNB79_RS02340 (WP_143379771.1, 175 aa)
- IlvC, Ketol-acid reductoisomerase (COG0059; EC 1.1.1.86): FNB79_RS02335 (WP_143379770.1, 500 aa)
- IlvD, Dihydroxyacid dehydratase (COG0129; EC 4.2.1.9): FNB79_RS02350 (WP_143379773.1, 561 aa)
- LeuA, Isopropylmalate synthase (COG0119; EC 2.3.3.13): FNB79_RS02260 (WP_143379755.1, 391 aa), FNB79_RS09170 (WP_143381029.1, 287 aa)
- LeuC, 3-isopropylmalate dehydratase large subunit (COG0065; EC 4.2.1.33): FNB79_RS02265 (WP_143379756.1, 460 aa)
- LeuD, 3-isopropylmalate dehydratase small subunit (COG0066; EC 4.2.1.33): FNB79_RS02270 (WP_143379757.1, 199 aa)
- IlvE, Branched-chain amino acid aminotransferase (COG0115; EC 2.6.1.42): FNB79_RS07990 (WP_143380816.1, 351 aa), FNB79_RS15490 (WP_143382221.1, 280 aa)
- AspB, Alanine aminotransferase (COG0436; EC 2.6.1.2): FNB79_RS02155 (WP_143379734.1, 384 aa), FNB79_RS06935 (WP_185967853.1, 395 aa), FNB79_RS07115 (WP_143380658.1, 396 aa)
Not found in this genome: TyrB (COG1448)
